Heme A biosynthesis in Ureibacillus chungkukjangi

Class: Porphyrin-containing compound metabolism. Proteins placed by automatic annotation (unreviewed entries).

Sub-pathway: heme A from heme O
Step 1 of 1: heme a synthase (EC 1.17.99.9). Genes: ctaA (BJ095_1095, A0A318TWR4)
  Fe(II)-heme o + 2 A + H2O = Fe(II)-heme a + 2 AH2 [RHEA:63388]
